Pathway: Aldosterone-regulated sodium reabsorption - Myotis daubentonii (Daubenton's bat)
KEGG pathway mdt04960
Organism: Myotis daubentonii (Daubenton's bat) (Eukaryotes > Animals > Mammals > Chiroptera)
The steps and any description are KEGG's general ones. This genome's genes are matched to them by orthology.
Class: Organismal Systems > Excretory system

Interactions and regulation (reference wiring, genes placed by orthology)
Key: -> activation, -| inhibition, => induced expression, =| repressed expression, --- binding, -+- dissociation, ..> indirect effect, -/- lost interaction, ... state change.
Cortisol -> NR3C2
NR3C2 => SCNN1A/SCNN1B/SCNN1G; SGK1; KRAS; FXYD4; ATP1A3 group (ATP1A3, ATP1A1, ATP1A2, ATP1B3, ATP1B2, ATP1B1, ATP1B4, FXYD2, 132220619 [ATP1A])
SGK1 -> KCNJ1
SGK1 -| NEDD4L (phosphorylation)
NEDD4L ubiquitinates SCNN1A/SCNN1B/SCNN1G
KRAS -> PIK3R3 group (PIK3R3, PIK3R1, PIK3R2, PIK3CB, PIK3CA, PIK3CD) (indirect effect)
PIK3R3 group -> Phosphatidylinositol-3,4,5-trisphosphate
Phosphatidylinositol-3,4,5-trisphosphate -> PDPK1
PDPK1 -> SGK1 (phosphorylation)
Aldosterone -> NR3C2
SFN --- NEDD4L
INS group (INS, 132241847 [INS], 132241978 [INS], 132241979 [INS], 132242351 [INS], 132242352 [INS]) -> INSR
INSR -> IRS1
IRS1 -> PIK3R3 group
IGF1 -> INSR

Genes
HSD11B2 (132217469): corticosteroid 11-beta-dehydrogenase isozyme 2 [K00071; EC 1.1.1.-]
PIK3CB (132215517): phosphatidylinositol 4,5-bisphosphate 3-kinase catalytic subunit beta isoform isoform X1 [K00922; EC 2.7.1.153]
PIK3CA (132230128): phosphatidylinositol 4,5-bisphosphate 3-kinase catalytic subunit alpha isoform isoform X1 [K00922; EC 2.7.1.153]
PIK3CD (132231710): phosphatidylinositol 4,5-bisphosphate 3-kinase catalytic subunit delta isoform isoform X1 [K00922; EC 2.7.1.153]
FXYD2 (132240508): sodium/potassium-transporting ATPase subunit gamma (FXYD domain-containing ion transport regulator 2) [K01538]
ATP1A3 (132216815): sodium/potassium-transporting ATPase subunit alpha [K01539; EC 7.2.2.13]
ATP1A1 (132220335): sodium/potassium-transporting ATPase subunit alpha [K01539; EC 7.2.2.13]
ATP1A2 (132220618): sodium/potassium-transporting ATPase subunit alpha [K01539; EC 7.2.2.13]
132220619: sodium/potassium-transporting ATPase subunit alpha [K01539; EC 7.2.2.13]
ATP1B3 (132215480): sodium/potassium-transporting ATPase subunit beta [K01540]
ATP1B2 (132218059): sodium/potassium-transporting ATPase subunit beta [K01540]
ATP1B1 (132220708): sodium/potassium-transporting ATPase subunit beta [K01540]
ATP1B4 (132224182): sodium/potassium-transporting ATPase subunit beta [K01540]
PIK3R3 (132231240): phosphatidylinositol 3-kinase regulatory subunit gamma isoform X1 [K02649]
PIK3R1 (132233575): phosphatidylinositol 3-kinase regulatory subunit alpha isoform X1 [K02649]
PIK3R2 (132234815): phosphatidylinositol 3-kinase regulatory subunit beta [K02649]
PRKCA (132218608): protein kinase C alpha type isoform X1 [K02677; EC 2.7.11.13]
MAPK1 (132222289): mitogen-activated protein kinase 1 [K04371; EC 2.7.11.24]
MAPK3 (132232782): mitogen-activated protein kinase 3 [K04371; EC 2.7.11.24]
INS (132241616): insulin [K04526]
132241847: insulin [K04526]
132241978: insulin [K04526]
132241979: insulin [K04526]
132242351: insulin [K04526]
132242352: insulin [K04526]
INSR (132234623): insulin receptor isoform X1 [K04527; EC 2.7.10.1]
SCNN1A (132227179): amiloride-sensitive sodium channel subunit alpha [K04824]
SCNN1B (132232657): amiloride-sensitive sodium channel subunit beta [K04825]
SCNN1G (132232654): amiloride-sensitive sodium channel subunit gamma [K04827]
KCNJ1 (132222292): potassium inwardly-rectifying channel subfamily J member 1 [K04995]
IGF1 (132227107): insulin-like growth factor I isoform X1 [K05459]
PDPK1 (132232956): LOW QUALITY PROTEIN: 3-phosphoinositide-dependent protein kinase 1 [K06276; EC 2.7.11.1]
SFN (132231478): stratifin [K06644]
KRAS (132227384): GTPase KRas isoform X1 [K07827]
NR3C2 (132235474): mineralocorticoid receptor [K08555]
SGK1 (132236906): serum/glucocorticoid-regulated kinase 1 [K13302; EC 2.7.11.1]
NEDD4L (132239632): E3 ubiquitin-protein ligase NEDD4-like [K13305; EC 2.3.2.26]
NHERF2 (132232930): sodium/hydrogen exchange regulatory cofactor NHE-RF2 [K13358]
FXYD4 (132214751): FXYD domain containing ion transport regulator 4 [K13359]
IRS1 (132238297): insulin receptor substrate 1 [K16172]
PRKCB (132232673): protein kinase C beta type isoform X1 [K19662; EC 2.7.11.13]
PRKCG (132216549): protein kinase C gamma type [K19663; EC 2.7.11.13]
